# Chromatin organisation > nucleosome remodeling > other chromatin remodeling activities > Rad5/16-like group

Organism: Spirodela polyrhiza
Source: MapMan bin assignment (MapMan store resource 545)

Chromatin organisation > nucleosome remodeling > other chromatin remodeling activities > Rad5/16-like group > chromatin remodeling factor (Rad5) (2):
- spipo6g0052200
- spipo9g0032900

Chromatin organisation > nucleosome remodeling > other chromatin remodeling activities > Rad5/16-like group > chromatin remodeling factor (Rad5-like) (1):
spipo1g0117100

Chromatin organisation > nucleosome remodeling > other chromatin remodeling activities > Rad5/16-like group > chromatin remodeling factor (Ris1) (2):
spipo17g0039500, spipo7g0000700

Identifier: 12.4.8.3
Parent bin: Chromatin organisation > nucleosome remodeling > other chromatin remodeling activities
Child terms with annotated genes: Chromatin organisation > nucleosome remodeling > other chromatin remodeling activities > Rad5/16-like group > chromatin remodeling factor (Rad5) (2); Chromatin organisation > nucleosome remodeling > other chromatin remodeling activities > Rad5/16-like group > chromatin remodeling factor (Rad5-like) (1); Chromatin organisation > nucleosome remodeling > other chromatin remodeling activities > Rad5/16-like group > chromatin remodeling factor (Ris1) (2)
